One subsystem of EMBL GEMs Actinomyces coleocanis DSM 15436, a genome-scale metabolic model of Actinomyces coleocanis DSM 15436: 13 reactions and 10 genes.
The model file names no subsystems; reactions are grouped by the subsystem or pathway that their identifiers have in BiGG, VMH, KEGG or MetaCyc, so a group may be only a fragment of its pathway.

1. 3-deoxy-D-arabino-heptulosonate 7-phosphate synthetase, EC 2.5.1.54
   D-Erythrose 4-phosphate + H2O + Phosphoenolpyruvate -> 2-Dehydro-3-deoxy-D-arabino-heptonate 7-phosphate + Phosphate  (cytosol)
   Genes: WP_006546244.1

2. 3-dehydroquinate synthase, EC 4.2.3.4
   2-Dehydro-3-deoxy-D-arabino-heptonate 7-phosphate -> 3-Dehydroquinate + Phosphate  (cytosol)
   Genes: WP_006546169.1 or WP_040312558.1

3. 3-dehydroquinate dehydratase, irreversible, EC 4.2.1.10
   3-Dehydroquinate -> 3-Dehydroshikimate + H2O  (cytosol)
   Genes: WP_006546764.1

4. Shikimate dehydrogenase, EC 1.1.1.282
   3-Dehydroshikimate + H+ + NADPH <-> NADP+ + Shikimate  (cytosol)
   Genes: WP_006546177.1

5. Shikimate kinase, EC 2.7.1.71
   ATP + Shikimate -> ADP + H+ + Shikimate 5-phosphate  (cytosol)
   Genes: WP_006546168.1 or WP_040312558.1

6. 3-phosphoshikimate 1-carboxyvinyltransferase, EC 2.5.1.19
   Phosphoenolpyruvate + Shikimate 5-phosphate <-> 5-O-(1-Carboxyvinyl)-3-phosphoshikimate + Phosphate  (cytosol)
   Genes: WP_006546624.1

7. Chorismate synthase, EC 4.2.3.5
   5-O-(1-Carboxyvinyl)-3-phosphoshikimate -> Chorismate + Phosphate  (cytosol)
   Genes: WP_006546171.1

8. Chorismate mutase, EC 5.4.99.5
   Chorismate -> Prephenate  (cytosol)

9. Prephenate dehydrogenase, EC 1.3.1.12
   NAD+ + Prephenate -> 3-(4-Hydroxyphenyl)pyruvate + CO2 + NADH  (cytosol)

10. Tyrosine transaminase, EC 2.6.1.1, 2.6.1.5, 2.6.1.57
   2-Oxoglutarate + L-Tyrosine <-> 3-(4-Hydroxyphenyl)pyruvate + L-Glutamate  (cytosol)
   Genes: WP_006547381.1

11. Phenylalanine transaminase, EC 2.6.1.9
   2-Oxoglutarate + L-Phenylalanine <-> L-Glutamate + Phenylpyruvate  (cytosol)
   Genes: WP_006547381.1

12. Prephenate dehydratase, EC 4.2.1.91
   H+ + Prephenate -> CO2 + H2O + Phenylpyruvate  (cytosol)

13. Tryptophan synthase (indole), EC 4.2.1.20
   Indole + L-Serine -> H2O + L-Tryptophan  (cytosol)
   Genes: WP_006546090.1

Subsystem: Tyrosine, Tryptophan, and Phenylalanine Metabolism